# Protein homeostasis > ubiquitin-proteasome system > membrane-associated protein degradation > ER-associated protein degradation (ERAD) > HRD1 E3 ubiquitin ligase complex > associated plant-specific component EBS7

Organism: Davidia involucrata
Source: MapMan bin assignment (PLAZA 5.0)

Genes assigned to this bin (2):
- Dinv25437
- Dinv41171

Identifier: 19.2.4.2.1.5
Parent bin: Protein homeostasis > ubiquitin-proteasome system > membrane-associated protein degradation > ER-associated protein degradation (ERAD) > HRD1 E3 ubiquitin ligase complex
